Protein modification > glycosylation > N-linked glycosylation > complex N-glycan maturation > class-II glucosidase II heterodimer > subunit beta
Manihot esculenta, MapMan bin assignment (MapMan store resource 540)

Identifier: 18.1.1.6.2.2
Parent bin: Protein modification > glycosylation > N-linked glycosylation > complex N-glycan maturation > class-II glucosidase II heterodimer

Genes assigned to this bin (2):
- LOC110603789 (glucosidase 2 subunit beta)
- LOC110605366 (glucosidase 2 subunit beta)
